Glycine, serine, alanine, and threonine metabolism in Sphingobacterium wenxiniae DSM 22789
Subsystem of EMBL GEMs Sphingobacterium wenxiniae DSM 22789, a genome-scale metabolic model of Sphingobacterium wenxiniae DSM 22789. It holds 4 reactions and 5 genes.
The model file names no subsystems; reactions are grouped by the subsystem or pathway that their identifiers have in BiGG, VMH, KEGG or MetaCyc, so a group may be only a fragment of its pathway.

1. Glycine C acetyltransferase  irreversible (GLYATi), EC 2.3.1.37
   L-2-Amino-3-oxobutanoate + CoA -> Acetyl-CoA + Glycine  (cytosol)
   Genes: WP_093364639.1

2. HSDx, EC 1.1.1.3
   L-Homoserine + NAD+ <-> L-Aspartate 4-semialdehyde + H+ + NADH  (cytosol)
   Genes: WP_093363424.1

3. L-allo-Threonine Aldolase (THRA2i), EC 4.1.2.5
   L-Allo-threonine -> Acetaldehyde + Glycine  (cytosol)
   Genes: WP_093365933.1

4. Threonine aldolase (THRAi), EC 4.1.2.5
   L-Threonine -> Acetaldehyde + Glycine  (cytosol)
   Genes: WP_093363708.1 or WP_093365617.1 or WP_093365933.1

Genes: WP_093364639.1, WP_093363424.1, WP_093365933.1, WP_093363708.1, WP_093365617.1